Alternate Carbon Metabolism in Pseudoruegeria sabulilitoris GJMS 35
Subsystem of EMBL GEMs Pseudoruegeria sabulilitoris GJMS 35, a genome-scale metabolic model of Pseudoruegeria sabulilitoris GJMS 35. It holds 120 reactions and 133 genes.
The model file names no subsystems; reactions are grouped by the subsystem or pathway that their identifiers have in BiGG, VMH, KEGG or MetaCyc, so a group may be only a fragment of its pathway.

1. 2-dehydro-D-gluconate reductase (NADH)
   H+ + NADH + 2-Dehydro-D-gluconate -> D-Gluconate + NAD+  (cytosol)
   Genes: WP_068316895.1

2. 5-dehydro-D-gluconate reductase, EC 1.1.1.69
   5-Dehydro-D-gluconate + H+ + NADPH <-> D-Gluconate + NADP+  (cytosol)
   Genes: WP_068308669.1 or WP_068317063.1

3. Arabinose-5-phosphate isomerase, EC 5.3.1.13
   D-Ribulose 5-phosphate <-> D-Arabinose 5-phosphate  (cytosol)
   Genes: WP_068308034.1

4. Alpha-amylase
   1,4-alpha-D-glucan -> Maltohexaose  (cytosol)
   Genes: WP_068311280.1

5. Amylomaltase (maltohexaose), EC 2.4.1.25
   Maltose + Maltohexaose -> D-Glucose + Maltoheptaose  (cytosol)
   Genes: WP_068309594.1

6. Xylose isomerase, EC 5.3.1.5
   D-Glucose <-> D-Fructose  (cytosol)
   Genes: WP_068314701.1

7. Hexokinase (D-fructose:ATP), EC 2.7.1.4
   ATP + D-Fructose -> ADP + D-Fructose 6-phosphate + H+  (cytosol)
   Genes: WP_068307321.1 or WP_068309501.1 or WP_068309770.1 or WP_082738849.1

8. Maltodextrin glucosidase (maltoheptaose), EC 3.2.1.20
   H2O + Maltoheptaose -> D-Glucose + Maltohexaose  (cytosol)
   Genes: WP_068309635.1

9. Maltodextrin glucosidase (maltohexaose), EC 3.2.1.20
   H2O + Maltohexaose -> D-Glucose + Maltopentaose  (cytosol)
   Genes: WP_068309635.1

10. Amylomaltase (maltopentaose), EC 2.4.1.25
   Maltose + Maltopentaose -> D-Glucose + Maltohexaose  (cytosol)
   Genes: WP_068309594.1

11. Maltodextrin phosphorylase (maltohexaose), EC 2.4.1.1
   Maltohexaose + Phosphate <-> D-Glucose 1-phosphate + Maltopentaose  (cytosol)
   Genes: WP_068309598.1

12. Maltodextrin phosphorylase (maltopentaose), EC 2.4.1.1
   Maltopentaose + Phosphate <-> D-Glucose 1-phosphate + Maltotetraose  (cytosol)
   Genes: WP_068309598.1

13. Maltodextrin phosphorylase (maltoheptaose), EC 2.4.1.1
   Maltoheptaose + Phosphate <-> D-Glucose 1-phosphate + Maltohexaose  (cytosol)
   Genes: WP_068309598.1

14. Phosphoglucomutase, EC 5.4.2.5
   D-Glucose 1-phosphate <-> D-Glucose 6-phosphate  (cytosol)
   Genes: WP_068308329.1 or WP_068309447.1 or WP_068311031.1 or WP_068318491.1

15. UDPglucose--hexose-1-phosphate uridylyltransferase, EC 2.7.7.12
   Alpha-D-Galactose 1-phosphate + UDPglucose <-> D-Glucose 1-phosphate + UDPgalactose  (cytosol)
   Genes: WP_068309286.1

16. UDPglucose 4-epimerase, EC 5.1.3.2
   UDPglucose <-> UDPgalactose  (cytosol)
   Genes: WP_068308014.1 or WP_068308399.1 or WP_068308718.1 or WP_068316463.1

17. Amylomaltase (maltotetraose), EC 2.4.1.25
   Maltose + Maltotetraose -> D-Glucose + Maltopentaose  (cytosol)
   Genes: WP_068309594.1

18. Maltodextrin glucosidase (maltopentaose), EC 3.2.1.74
   H2O + Maltopentaose -> D-Glucose + Maltotetraose  (cytosol)
   Genes: WP_068309635.1

19. Maltodextrin glucosidase (maltotetraose)
   H2O + Maltotetraose -> D-Glucose + Maltotriose  (cytosol)
   Genes: WP_068309635.1

20. Amylomaltase (maltotriose), EC 2.4.1.25
   Maltose + Maltotriose -> D-Glucose + Maltotetraose  (cytosol)
   Genes: WP_068309594.1

21. Maltodextrin glucosidase (maltotriose), EC 3.2.1.20
   H2O + Maltotriose -> D-Glucose + Maltose  (cytosol)
   Genes: WP_068309635.1

22. Maltose trehalose isomerase, EC 5.4.99.16
   Trehalose <-> Maltose  (cytosol)
   Genes: WP_068313752.1

23. N-acetylmuramate 6-phosphate hydrolase, EC 4.2.1.126
   N-acetylmuramate 6-phosphate + H2O -> N-Acetyl-D-glucosamine 6-phosphate + D-Lactate  (cytosol)
   Genes: WP_068313906.1

24. N-acetylglucosamine-6-phosphate deacetylase, EC 3.5.1.25
   N-Acetyl-D-glucosamine 6-phosphate + H2O -> Acetate + D-Glucosamine 6-phosphate  (cytosol)
   Genes: WP_068313918.1

25. Glucosamine-6-phosphate deaminase, EC 3.5.99.6
   D-Glucosamine 6-phosphate + H2O -> D-Fructose 6-phosphate + Ammonium  (cytosol)
   Genes: WP_068307271.1

26. N-Acetylneuraminate lyase, EC 4.1.3.3
   N-Acetylneuraminate -> N-Acetyl-D-mannosamine + Pyruvate  (cytosol)
   Genes: WP_068307287.1

27. 2-dehydro-3-deoxy-6-phosphogalactonate aldolase, EC 4.1.2.55
   2-Dehydro-3-deoxy-D-galactonate 6-phosphate <-> Glyceraldehyde 3-phosphate + Pyruvate  (cytosol)
   Genes: WP_068308981.1

28. Tagatose-bisphosphate aldolase, EC 4.1.2.40
   D-Tagatose 1,6-biphosphate <-> Dihydroxyacetone phosphate + Glyceraldehyde 3-phosphate  (cytosol)
   Genes: WP_082739050.1

29. L-fuculose 1-phosphate aldolase, EC 4.1.2.17
   L-Fuculose 1-phosphate <-> Dihydroxyacetone phosphate + L-Lactaldehyde  (cytosol)
   Genes: WP_068316779.1

30. Glycerol-3-phosphate dehydrogenase (NADP), EC 1.1.1.94
   Glycerol 3-phosphate + NADP+ <-> Dihydroxyacetone phosphate + H+ + NADPH  (cytosol)
   Genes: WP_082738914.1

31. Rhamnulose-1-phosphate aldolase, EC 4.1.2.19
   L-Rhamnulose 1-phosphate <-> Dihydroxyacetone phosphate + L-Lactaldehyde  (cytosol)
   Genes: WP_068316497.1 or WP_068317262.1

32. Lactaldehyde dehydrogenase, EC 1.2.1.22
   H2O + L-Lactaldehyde + NAD+ -> 2 H+ + L-Lactate + NADH  (cytosol)
   Genes: WP_068310890.1 or WP_068312078.1 or WP_068312782.1 or WP_068312872.1

33. Lacaldehyde reductase (S-propane-1,2-diol forming), EC 1.1.1.77
   H+ + L-Lactaldehyde + NADH <-> (S)-Propane-1,2-diol + NAD+  (cytosol)
   Genes: WP_068312695.1

34. Adenosine hydrolase, EC 3.2.2.8
   Adenosine + H2O -> Adenine + D-Ribose  (cytosol)
   Genes: WP_068311725.1

35. Ribokinase, EC 2.7.1.15
   ATP + D-Ribose -> ADP + H+ + Alpha-D-Ribose 5-phosphate  (cytosol)
   Genes: WP_068307867.1 or WP_068311091.1 or WP_068311429.1

36. Phosphopentomutase, EC 5.4.2, 5.4.2.2, 5.4.2.7
   Alpha-D-Ribose 1-phosphate <-> Alpha-D-Ribose 5-phosphate  (cytosol)
   Genes: WP_068309593.1 or WP_068311031.1 or WP_068312284.1 or WP_068318491.1

37. Alcohol dehydrogenase (glycerol), EC 1.1.1.72
   D-Glyceraldehyde + H+ + NADH <-> Glycerol + NAD+  (cytosol)
   Genes: WP_068310133.1 or WP_068312872.1

38. Glycerol kinase, EC 2.7.1.30
   ATP + Glycerol -> ADP + Glycerol 3-phosphate + H+  (cytosol)
   Genes: WP_068307263.1 or WP_068311867.1

39. Alcohol dehydrogenase (butanol), EC 1.1.1, 1.1.1.-
   NAD+ + Butanol <-> Butanal + H+ + NADH  (cytosol)
   Genes: WP_068310133.1 or WP_068312782.1 or WP_068314209.1

40. Aldehyde dehydrogenase (butanal, NAD)
   Butanal + H2O + NAD+ -> Butyrate (n-C4:0) + 2 H+ + NADH  (cytosol)
   Genes: WP_068312078.1

41. Acetyl-CoA:butyrate-CoA transferase, EC 2.8.3.8
   Acetyl-CoA + Butyrate (n-C4:0) -> Acetate + Butanoyl-CoA  (cytosol)
   Genes: WP_068315395.1 and WP_068315965.1

42. Aldehyde dehydrogenase (propanal, NADP)
   H2O + NADP+ + Propanal -> 2 H+ + NADPH + Propionate (n-C3:0)  (cytosol)
   Genes: WP_068312078.1

43. Acetate-CoA ligase (ADP-forming), EC 6.2.1.13
   ATP + CoA + Propionate (n-C3:0) -> ADP + Phosphate + Propanoyl-CoA  (cytosol)
   Genes: WP_068311418.1

44. Pyruvate synthase
   2-Oxobutanoate + CoA + Ferredoxin (oxidized form 4:2) <-> CO2 + H+ + Propanoyl-CoA + Ferredoxin (reduced form 4:2)  (cytosol)

45. 4-methyl-2-oxopentaoate dehydrogenase (ferredoxin)
   4-Methyl-2-oxopentanoate + CoA + Ferredoxin (oxidized form 4:2) <-> CO2 + H+ + Isovaleryl-CoA + Ferredoxin (reduced form 4:2)  (cytosol)

46. 3-methyl-2-oxopentanoate dehydrogenase (ferredoxin)
   (S)-3-Methyl-2-oxopentanoate + CoA + Ferredoxin (oxidized form 4:2) <-> CO2 + H+ + 2-Methylbutanoyl-CoA + Ferredoxin (reduced form 4:2)  (cytosol)

47. 3-oxoacid CoA-transferase (Succinyl-CoA: 3-methylbutanoate)
   Succinyl-CoA + 3-Methylbutanoic acid <-> Succinate + Isovaleryl-CoA  (cytosol)

48. Propanoyl-CoA: succinate CoA-transferase, EC 2.8.3.1
   Propanoyl-CoA + Succinate -> Propionate (n-C3:0) + Succinyl-CoA  (cytosol)
   Genes: WP_068309846.1

49. Propionate kinase, EC 2.7.2.15
   ADP + Propanoyl phosphate <-> ATP + Propionate (n-C3:0)  (cytosol)
   Genes: WP_068309056.1

50. Methylmalonyl-CoA mutase
   Succinyl-CoA -> (S)-Methylmalonyl-CoA  (cytosol)
   Genes: WP_068315875.1

51. Methylmalonyl-CoA epimerase, EC 5.1.99.1
   (R)-Methylmalonyl-CoA <-> (S)-Methylmalonyl-CoA  (cytosol)
   Genes: WP_068311573.1

52. Methylmalonyl-CoA mutase, EC 5.4.99.2
   Succinyl-CoA -> (R)-Methylmalonyl-CoA  (cytosol)
   Genes: WP_068315875.1

53. Phosphate acetyltransferase, EC 2.3.1.8
   Phosphate + Propanoyl-CoA -> CoA + Propanoyl phosphate  (cytosol)
   Genes: WP_068313929.1

54. Altronate hydrolase, EC 4.2.1.7
   D-Altronate -> 2-Dehydro-3-deoxy-D-gluconate + H2O  (cytosol)
   Genes: WP_068308793.1 or WP_068311762.1

55. 2-dehydro-3-deoxygluconokinase, EC 2.7.1.45
   2-Dehydro-3-deoxy-D-gluconate + ATP -> 2-Dehydro-3-deoxy-D-gluconate 6-phosphate + ADP + H+  (cytosol)
   Genes: WP_068308853.1 or WP_082738849.1

56. L-fucose isomerase, EC 5.3.1.3
   D Arabinose <-> D-Ribulose  (cytosol)
   Genes: WP_068307861.1

57. L-arabinose isomerase, EC 5.3.1.4
   L-Arabinose <-> L-Ribulose  (cytosol)
   Genes: WP_068310006.1

58. L-ribulokinase (L-ribulose), EC 2.7.1.16
   ATP + L-Ribulose -> ADP + H+ + L-Ribulose 5-phosphate  (cytosol)
   Genes: WP_068310003.1

59. L-ribulose-phosphate 4-epimerase, EC 5.1.3.4
   L-Ribulose 5-phosphate <-> D-Xylulose 5-phosphate  (cytosol)
   Genes: WP_068310007.1 or WP_068316494.1

60. 3,5-cyclic-nucleotide phosphodiesterase
   H2O + Cyclic diguanosine monophosphate -> H+ + 5-Phosphoguanylyl(3->5)guanosine  (cytosol)
   Genes: WP_068309271.1 or WP_068309803.1 or WP_068309967.1 or WP_068313779.1 or WP_082739145.1 or WP_082739152.1

61. Cytidine hydrolase, EC 3.2.2.8
   Cytidine + H2O -> Cytosine + D-Ribose  (cytosol)
   Genes: WP_068311725.1 or WP_068313222.1

62. 2,4-dihydroxyhept-2-ene-1,7-dioic acid aldolase, EC 4.1.2.52
   2,4-Dihydroxyhept-2-enedioate -> Pyruvate + Succinic semialdehyde  (cytosol)
   Genes: WP_068309637.1

63. Deoxyribokinase, EC 2.7.1.15
   ATP + Deoxyribose -> 2-Deoxy-D-ribose 5-phosphate + ADP + H+  (cytosol)
   Genes: WP_068311091.1

64. Deoxyribose-phosphate aldolase, EC 4.1.2.4
   2-Deoxy-D-ribose 5-phosphate -> Acetaldehyde + Glyceraldehyde 3-phosphate  (cytosol)
   Genes: WP_068312081.1 or WP_068318446.1

65. Aldehyde dehydrogenase (acetaldehyde, NAD), EC 1.2.1.5
   Acetaldehyde + H2O + NAD+ -> Acetate + 2 H+ + NADH  (cytosol)
   Genes: WP_068307706.1 or WP_068312078.1 or WP_068312260.1 or WP_068317732.1

66. Aldehyde dehydrogenase (acetaldehyde, NADP), EC 1.2.1.5
   Acetaldehyde + H2O + NADP+ -> Acetate + 2 H+ + NADPH  (cytosol)
   Genes: WP_068312078.1

67. Phosphopentomutase 2 (deoxyribose), EC 5.4.2.7
   2-Deoxy-D-ribose 1-phosphate <-> 2-Deoxy-D-ribose 5-phosphate  (cytosol)
   Genes: WP_068312284.1

68. L-fucose isomerase, EC 5.3.1.3
   L-Fucose <-> L-fuculose  (cytosol)
   Genes: WP_068308259.1

69. L-fuculokinase, EC 2.7.1.51
   ATP + L-fuculose -> ADP + L-Fuculose 1-phosphate + H+  (cytosol)

70. Formyl-CoA Transferase, EC 2.8.3.16
   Formyl-CoA + Oxalate <-> Formate + Oxalyl-CoA  (cytosol)
   Genes: WP_068308956.1

71. Fructose-1-phosphate kinase, EC 2.7.1.56
   ATP + D-Fructose 1-phosphate -> ADP + D-Fructose 1,6-bisphosphate + H+  (cytosol)
   Genes: WP_068307204.1

72. Glycerol-2-phosphate phosphatase, EC 3.1.3.19
   Glycerol 2-phosphate + H2O -> Glycerol + Phosphate  (cytosol)
   Genes: WP_068311472.1

73. Galactarate dehydratase, EC 4.2.1.42
   D-Galactarate -> 5-Dehydro-4-deoxy-D-glucarate + H2O  (cytosol)
   Genes: WP_068308793.1 or WP_068310010.1

74. 5-dehydro-4-deoxyglucarate aldolase, EC 4.1.2.20
   5-Dehydro-4-deoxy-D-glucarate -> 2-Hydroxy-3-oxopropanoate + Pyruvate  (cytosol)

75. Hydroxypyruvate isomerase, EC 5.3.1.22
   Hydroxypyruvate <-> 2-Hydroxy-3-oxopropanoate  (cytosol)
   Genes: WP_068307710.1

76. Tartronate semialdehyde reductase, EC 1.1.1.60
   2-Hydroxy-3-oxopropanoate + H+ + NADH <-> (R)-Glycerate + NAD+  (cytosol)
   Genes: WP_068307711.1 or WP_068310016.1 or WP_068317060.1

77. Galactonate dehydratase, EC 4.2.1.6
   D-Galactonate -> 2-Dehydro-3-deoxy-D-galactonate + H2O  (cytosol)
   Genes: WP_068308673.1 or WP_068308981.1 or WP_068314852.1

78. 2-dehydro-3-deoxygalactonokinase, EC 2.7.1.58
   2-Dehydro-3-deoxy-D-galactonate + ATP -> 2-Dehydro-3-deoxy-D-galactonate 6-phosphate + ADP + H+  (cytosol)
   Genes: WP_068308979.1

79. Aldose-1-epimerase, EC 5.1.3.3
   Beta D-Galactose -> D-Galactose  (periplasm)
   Genes: WP_068307301.1 or WP_068314218.1

80. A-galactosidase (melibiose), EC 3.2.1.22
   H2O + Melibiose -> D-Galactose + D-Glucose  (cytosol)
   Genes: WP_068308975.1 or WP_068314708.1

81. Galactokinase, EC 2.7.1.6
   ATP + D-Galactose <-> ADP + Alpha-D-Galactose 1-phosphate + H+  (cytosol)
   Genes: WP_068309284.1

82. Glucarate dehydratase, EC 4.2.1.40
   D-Glucarate -> 5-Dehydro-4-deoxy-D-glucarate + H2O  (cytosol)
   Genes: WP_068310014.1

83. Galactitol-1-phosphate dehydrogenase, EC 1.1.1.251, 1.1.1.
   Galactitol 1-phosphate + NAD+ <-> H+ + NADH + D-Tagatose 6-phosphate  (cytosol)
   Genes: WP_068309488.1

84. Phosphofructokinase, EC 2.7.1.56
   ATP + D-Tagatose 6-phosphate -> ADP + H+ + D-Tagatose 1,6-biphosphate  (cytosol)
   Genes: WP_068308995.1

85. Glucuronate isomerase (D-glucuronate), EC 5.3.1.12
   D-Glucuronate <-> D-Fructuronate  (cytosol)
   Genes: WP_068311741.1

86. Mannonate oxidoreductase, EC 1.1.1.57
   D-Mannonate + NAD+ <-> D-Fructuronate + H+ + NADH  (cytosol)
   Genes: WP_068312614.1 or WP_068314337.1

87. Glucuronate isomerase (D-galacturonate), EC 5.3.1.12
   D-Galacturonate <-> D-Tagaturonate  (cytosol)
   Genes: WP_068311741.1

88. Tagaturonate reductase, EC 1.1.1.58
   D-Altronate + NAD+ <-> H+ + NADH + D-Tagaturonate  (cytosol)
   Genes: WP_068312156.1

89. Hydroxypyruvate reductase (NADH), EC 1.1.1.81
   H+ + Hydroxypyruvate + NADH -> (R)-Glycerate + NAD+  (cytosol)
   Genes: WP_068307463.1 or WP_068307610.1 or WP_068309020.1 or WP_068311103.1 or WP_068311445.1 or WP_068316895.1

90. Hydroxypyruvate reductase (NADPH), EC 1.1.1.81
   H+ + Hydroxypyruvate + NADPH -> (R)-Glycerate + NADP+  (cytosol)
   Genes: WP_068307463.1 or WP_068309020.1 or WP_068316895.1

91. Acetyl-CoA:hexanoate-CoA transferase, EC 2.8.3.8
   Acetyl-CoA + Hexanoate (n-C6:0) -> Acetate + Hexanoyl-CoA (n-C6:0CoA)  (cytosol)
   Genes: WP_068315395.1 and WP_068315965.1

92. L-idonate 5-dehydrogenase, EC 1.1.1.366
   5-Dehydro-D-gluconate + H+ + NADH <-> L-Idonate + NAD+  (cytosol)
   Genes: WP_068317068.1

93. L-indonate 5-dehydrogenase (NADP), EC 1.1.1.264
   5-Dehydro-D-gluconate + H+ + NADPH -> L-Idonate + NADP+  (cytosol)
   Genes: WP_068317068.1

94. Ketoinositol reductase
   Myo-Inositol + NADP+ <-> H+ + NADPH + 2-Inosose  (cytosol)
   Genes: WP_068311097.1 or WP_068318061.1

95. B-galactosidase, EC 3.2.1.23
   H2O + Lactose -> D-Galactose + D-Glucose  (cytosol)
   Genes: WP_068308985.1

96. Lyxose isomerase, EC 5.3.1.-
   L-Lyxose -> L-Xylulose  (cytosol)
   Genes: WP_068317259.1

97. L-xylulokinase, EC 2.7.1.53
   ATP + L-Xylulose -> ADP + H+ + L-Xylulose 5-phosphate  (cytosol)
   Genes: WP_068310003.1 or WP_068311684.1

98. L-xylulose 5-phosphate 3-epimerase, EC 5.1.3.22
   L-Xylulose 5-phosphate -> L-Ribulose 5-phosphate  (cytosol)
   Genes: WP_068308323.1 or WP_068310007.1

99. 2-methylcitrate dehydratase, EC 4.2.1.79
   2-Methylcitrate -> Cis-2-Methylaconitate + H2O  (cytosol)

100. 2-methylisocitrate dehydratase, EC 4.2.1.99
   Cis-2-Methylaconitate + H2O <-> Methylisocitrate  (cytosol)
   Genes: WP_068309937.1 or WP_068309938.1

101. D-mannonate hydrolyase, EC 4.2.1.8
   D-Mannonate -> 2-Dehydro-3-deoxy-D-gluconate + H2O  (cytosol)
   Genes: WP_068312617.1

102. 2-Oxobutanoate formate lyase, EC 2.3.1.54
   2-Oxobutanoate + CoA -> Formate + Propanoyl-CoA  (cytosol)
   Genes: WP_068311296.1 or (WP_068311294.1 and WP_068311296.1)

103. Phenylacetate-CoA ligase, EC 6.2.1.30
   ATP + CoA + Phenylacetic acid -> AMP + Phenylacetyl-CoA + Diphosphate  (cytosol)
   Genes: WP_068308184.1

104. Phosphoglycolate phosphatase, EC 3.1.3.18
   2-Phosphoglycolate + H2O -> Glycolate + Phosphate  (cytosol)
   Genes: WP_068309752.1 or WP_068311235.1 or WP_068311247.1 or WP_068314510.1

105. Glycolate oxidase
   Glycolate + Ubiquinone-8 -> Glyoxylate + Ubiquinol-8  (cytosol)
   Genes: (WP_068312386.1 and WP_068312718.1) or (WP_068312386.1 and WP_068312389.1 and WP_068312718.1)

106. Glycolate oxidase
   Glycolate + Menaquinone 8 -> Glyoxylate + Menaquinol 8  (cytosol)
   Genes: (WP_068312386.1 and WP_068312718.1) or (WP_068312386.1 and WP_068312389.1 and WP_068312718.1)

107. Glycolate oxidase
   2-Demethylmenaquinone 8 + Glycolate -> 2-Demethylmenaquinol 8 + Glyoxylate  (cytosol)
   Genes: (WP_068312386.1 and WP_068312718.1) or (WP_068312386.1 and WP_068312389.1 and WP_068312718.1)

108. Phosphomannomutase, EC 5.4.2.8
   D-Mannose 1-phosphate <-> D-Mannose 6-phosphate  (cytosol)
   Genes: WP_068311031.1

109. Mannose 6-phosphate phosphatase
   H2O + D-Mannose 6-phosphate -> D-Mannose + Phosphate  (cytosol)
   Genes: WP_068307261.1

110. L-rhamnose isomerase, EC 5.3.1.14
   L-Rhamnose <-> L-Rhamnulose  (cytosol)
   Genes: WP_068317259.1

111. Rhamnulokinase, EC 2.7.1.5
   ATP + L-Rhamnulose -> ADP + H+ + L-Rhamnulose 1-phosphate  (cytosol)

112. Sucrose hydrolyzing enzyme, EC 3.2.1.48
   H2O + Sucrose -> D-Fructose + D-Glucose  (cytosol)
   Genes: WP_068309635.1

113. Trehalose-6-phosphate hydrolase, EC 3.2.1.93
   H2O + Alpha,alpha'-Trehalose 6-phosphate -> D-Glucose 6-phosphate + D-Glucose  (cytosol)
   Genes: WP_068309635.1

114. Uridine hydrolase, EC 3.2.2.3
   H2O + Uridine -> D-Ribose + Uracil  (cytosol)
   Genes: WP_068311725.1 or WP_068313222.1

115. Xylose isomerase, EC 5.3.1.5
   D-Xylose <-> D-Xylulose  (cytosol)
   Genes: WP_068314701.1

116. Xylulokinase, EC 2.7.1.17
   ATP + D-Xylulose -> ADP + H+ + D-Xylulose 5-phosphate  (cytosol)
   Genes: WP_068310003.1 or WP_068310026.1 or WP_068314699.1 or WP_068318449.1

117. Gamma-glutamyl-gamma aminobutyric acid dehydrogenase, EC 1.2.1.-
   Gamma-glutamyl-gamma-butyraldehyde + H2O + NADP+ <-> Gamma-glutamyl-gamma aminobutyric acid + 2 H+ + NADPH  (cytosol)

118. Gamma-glutamyl-gamma-aminobutyric acid hydrolase, EC 3.5.1.94
   Gamma-glutamyl-gamma aminobutyric acid + H2O -> 4-Aminobutanoate + L-Glutamate  (cytosol)
   Genes: WP_068309918.1

119. Gamma glutamyl putrescine synthase, EC 6.3.1.11
   ATP + L-Glutamate + Putrescine -> ADP + Gamma-glutamyl-putrescine + H+ + Phosphate  (cytosol)
   Genes: WP_068308876.1

120. Gamma glutamyl putrescine oxidase
   Gamma-glutamyl-putrescine + H2O + O2 -> Gamma-glutamyl-gamma-butyraldehyde + Hydrogen peroxide + Ammonium  (cytosol)
   Genes: WP_068309083.1

Genes: WP_068316895.1, WP_068308669.1, WP_068317063.1, WP_068308034.1, WP_068311280.1, WP_068311418.1, WP_068313906.1, WP_068307287.1, WP_068311725.1, WP_068313918.1, WP_068310133.1, WP_068312872.1, WP_068312782.1, WP_068314209.1, WP_068307706.1, WP_068312078.1, WP_068312260.1, WP_068317732.1, WP_068308793.1, WP_068311762.1, WP_068309594.1, WP_068307861.1, WP_068310006.1, WP_068315395.1, WP_068315965.1, WP_068309271.1, WP_068309803.1, WP_068309967.1, WP_068313779.1, WP_082739145.1, WP_082739152.1, WP_068313222.1, WP_068308979.1, WP_068308853.1, WP_082738849.1, WP_068308981.1, WP_068309637.1, WP_068311091.1, WP_068312081.1, WP_068318446.1, WP_068308259.1, WP_068316779.1, WP_068308956.1, WP_068307204.1, WP_068311472.1, WP_082738914.1, WP_068307271.1, WP_068310010.1, WP_068308673.1, WP_068314852.1, WP_068309284.1, WP_068307301.1, WP_068314218.1, WP_068308975.1, WP_068314708.1, WP_068309918.1, WP_068309083.1, WP_068308876.1, WP_068310014.1, WP_068309488.1, WP_068312386.1, WP_068312718.1, WP_068312389.1, WP_068307263.1, WP_068311867.1, WP_068311741.1, WP_068307321.1, WP_068309501.1, WP_068309770.1, WP_068307710.1, WP_068307463.1, WP_068307610.1, WP_068309020.1, WP_068311103.1, WP_068311445.1, WP_068317068.1, WP_068311097.1, WP_068318061.1, WP_068308985.1, WP_068310890.1, WP_068312695.1, WP_068317259.1, WP_068312614.1, WP_068314337.1, WP_068309937.1, WP_068309938.1, WP_068309635.1, WP_068309598.1, WP_068311573.1, WP_068315875.1, WP_068307261.1, WP_068312617.1, WP_068313752.1, WP_068311296.1, WP_068311294.1, WP_068308184.1, WP_068308995.1, WP_068309752.1, WP_068311235.1, WP_068311247.1, WP_068314510.1, WP_068308329.1, WP_068309447.1, WP_068311031.1, WP_068318491.1, WP_068309056.1, WP_068309846.1, WP_068309593.1, WP_068312284.1, WP_068313929.1, WP_068307867.1, WP_068311429.1, WP_068310003.1, WP_068310007.1, WP_068316494.1, WP_068316497.1, WP_068317262.1, WP_068312156.1, WP_082739050.1, WP_068307711.1, WP_068310016.1, WP_068317060.1, WP_068308014.1, WP_068308399.1, WP_068308718.1, WP_068316463.1, WP_068309286.1, WP_068308323.1, WP_068314701.1, WP_068310026.1, WP_068314699.1, WP_068318449.1, WP_068311684.1